Tetrahydrofolate biosynthesis in Enorma shizhengliae

Class: Cofactor biosynthesis. Proteins placed by automatic annotation (unreviewed entries).

Sub-pathway: 2-amino-4-hydroxy-6-hydroxymethyl-7,8-dihydropteridine diphosphate from 7,8-dihydroneopterin triphosphate
Step 3 of 4: dihydroneopterin aldolase (EC 4.1.2.25). Genes: folB (GJE22_04655, A0A7K0G9M8)
  7,8-dihydroneopterin = 6-hydroxymethyl-7,8-dihydropterin + glycolaldehyde [RHEA:10540]

Sub-pathway: 7,8-dihydrofolate from 2-amino-4-hydroxy-6-hydroxymethyl-7,8-dihydropteridine diphosphate and 4-aminobenzoate
Step 1 of 2: dihydropteroate synthase (EC 2.5.1.15); 2-amino-4-hydroxy-6-hydroxymethyldihydropteridine diphosphokinase (EC 2.7.6.3). Genes: folP (GJE22_05295, A0A7K0G871)
  (7,8-dihydropterin-6-yl)methyl diphosphate + 4-aminobenzoate = 7,8-dihydropteroate + diphosphate [RHEA:19949]
  6-hydroxymethyl-7,8-dihydropterin + ATP = (7,8-dihydropterin-6-yl)methyl diphosphate + AMP + H(+) [RHEA:11412]

Not placed at a step:
Other members. Genes: GJE22_06050 (A0A7K0G935)
